Tpt1
Organism: Mus musculus (translated from human by orthology)
Identifier: P63028
Protein name: Translationally-controlled tumor protein

Regulation collected from pathway and interaction resources:
1. Plk1 (Serine/threonine-protein kinase PLK1) inhibits (majority of sources) or activates Tpt1 [HPRD, HPRD-phos, NCI-PID, PhosphoNetworks, PhosphoPoint, PhosphoSite, RLIMS-P, SIGNOR, Sparser, Wang, dbPTM, iPTMnet, phosphoELM; PMID 12167714, 17287340, 18669648, 20068231, 25779659, 26597303, 29719201, 34472703, 21187478, 32232973]
2. Signalling regulators without a cited paper, each inhibits Tpt1: Serpine1 [Wang]
3. Ar (Androgen receptor) regulates transcription of Tpt1 [HTRIdb; PMID 20610535]
4. Creb1 (Cyclic AMP-responsive element-binding protein 1) induces transcription of Tpt1 [ExTRI, NTNU.Curated; PMID 16859841]
5. Foxp3 (Forkhead box protein P3) regulates transcription of Tpt1 [HTRIdb; PMID 20554955]
6. Vdr (Vitamin D3 receptor) induces transcription of Tpt1 [GEREDB, TRRUST, DoRothEA confidence D; PMID 19815065]
7. Phosphorylation at Ser46 by Plk1 [HPRD, KEA, NCI-PID, PhosphoNetworks, PhosphoSite, RLIMS-P, SIGNOR, Sparser, dbPTM, phosphoELM; PMID 12167714, 17287340, 18669648, 20068231, 21187478, 32232973]
8. Phosphorylation at Ser64 by Plk1 [HPRD, KEA, NCI-PID, PhosphoNetworks, PhosphoSite, SIGNOR, Sparser, dbPTM, phosphoELM; PMID 12167714]
9. Binding partners, no direction known: Atp1a1 [HINT, HPRD, InnateDB, SPIKE; PMID 15383549, 16730713, 21278788]; Eef1a1 [HINT, HPRD, InnateDB; PMID 14623968, 27607350]; Eef1b [HINT, InnateDB; PMID 14623968, 25635048]; Ikbkg [InnateDB, Lit-BM-17; PMID 20098747]; Snx6 [HPRD, InnateDB, SPIKE; PMID 16730713, 16713569]; Tp53 [HINT, IntAct, Lit-BM-17; PMID 21081126, 22451927, 22157679]; Tpt1 [HINT, HPRD; PMID 11368327, 12149273, 18274553, 19570981, 26813996, 29216544]; Tsc22d1 [DOMINO, Lit-BM-17, SPIKE; PMID 18325344]; Vhl [HINT, SPIKE; PMID 17353931, 23387829, 17145710]; Xrcc6 [HINT, IntAct; PMID 22451927, 27607350]